One subsystem of Path2Models BMID000000142467, a genome-scale metabolic model of Oryza sativa subsp. japonica: 21 reactions and 138 genes.
The model assigns no subsystems; reactions are grouped by the KEGG pathway of their KEGG reaction, so a group may be only a fragment of its pathway. Arrows are two-way because the pipeline did not curate directions.

reaction | equation | compartment | EC | gene rule | PMID
D-fructose-1,6-bisphosphate D-glyceraldehyde-3-phosphate-lyase (glycerone-phosphate-forming) | D-fructofuranose 1,6-bisphosphate(4-) <=> D-glyceraldehyde 3-phosphate + glycerone phosphate | intracellular | 4.1.2.13 | Os01t0118000_01 or Os01t0905800_01 or Os05t0402700_01 or Os06t0608700_01 or Os08t0120600_01 or Os10t0163340_01 or Os11t0171300_01 | -
ATP:glycerone phosphotransferase | H(+) + ADP + glycerone phosphate <=> ATP + glycerone | intracellular | 2.7.1.29 | Os03t0719300_01 | -
ATP:D-fructose-6-phosphate 1-phosphotransferase | H(+) + D-fructofuranose 1,6-bisphosphate(4-) + ADP <=> ATP + beta-D-fructofuranose 6-phosphate(2-) | intracellular | 2.7.1.11 | Os01t0191700_01 or Os04t0469500_01 or Os05t0524400_01 or Os09t0415800_01 or Os09t0479800_01 or Os10t0405600_01 or Os01t0866400_01 or Os03t0267300_01 or Os06t0664200_01 | -
D-Fructose-1,6-bisphosphate 1-phosphohydrolase | H2O + D-fructofuranose 1,6-bisphosphate(4-) <=> beta-D-fructofuranose 6-phosphate(2-) + phosphate | intracellular | 3.1.3.11 | Os01t0866400_01 or Os03t0267300_01 or Os06t0664200_01 or Os01t0191700_01 or Os04t0469500_01 or Os05t0524400_01 or Os09t0415800_01 or Os09t0479800_01 or Os10t0405600_01 | -
Acetate:CoA ligase (AMP-forming) | diphosphate(3-) + AMP + acetyl-CoA(4-) <=> CoA + acetate + ATP | intracellular | 6.2.1.1 | Os02t0525900_01 or Os04t0404800_01 | -
(S)-malate:NAD+ oxidoreductase | H(+) + NADH(2-) + oxaloacetate <=> NAD(+) + (S)-malate | intracellular | 1.1.1.299, 1.1.1.37, 1.1.1.38 | Os01t0649100_01 or Os01t0829800_01 or Os03t0773800_01 or Os04t0551200_01 or Os05t0574400_01 or Os07t0630800_01 or Os08t0434300_01 or Os10t0478200_01 or Os12t0632700_01 | -
3-Phospho-D-glycerate:NAD+ 2-oxidoreductase | H(+) + NADH(2-) + 3-phospho-hydroxypyruvate <=> 3-phospho-D-glycerate + NAD(+) | intracellular | 1.1.1.95 | Os04t0650800_01 or Os06t0655100_00 or Os08t0447000_01 | -
2-Phospho-D-glycerate 2,3-phosphomutase | 3-phospho-D-glycerate <=> 2-phospho-D-glycerate | intracellular | 5.4.2.1, 5.4.2.4 | Os01t0817700_01 or Os02t0751800_01 or Os03t0330200_00 or Os05t0482700_01 or Os08t0476400_01 or Os11t0150100_01 or Os12t0135100_00 | -
2-phospho-D-glycerate hydro-lyase (phosphoenolpyruvate-forming) | H2O + phosphoenolpyruvate <=> 2-phospho-D-glycerate | intracellular | 4.2.1.11 | Os03t0248600_01 or Os03t0266200_01 or Os06t0136600_01 or Os09t0375000_01 or Os10t0167300_01 | -
D-Glycerate:NAD+ 2-oxidoreductase | H(+) + NADH(2-) + 3-hydroxypyruvate <=> D-glycerate + NAD(+) | intracellular | 1.1.1.26, 1.1.1.29, 1.1.1.79, 1.1.1.81 | Os01t0228600_01 | -
methanol:NAD+ oxidoreductase | H(+) + NADH(2-) + formaldehyde <=> methanol + NAD(+) | intracellular | 1.1.1.244 | Os01t0172600_01 or Os01t0263000_00 or Os01t0263300_01 or Os01t0543100_01 or Os01t0962700_01 or Os01t0963000_01 or Os02t0115700_01 or Os02t0741200_01 or Os02t0833900_02 or Os03t0121200_01 or Os03t0121300_01 or Os03t0131200_01 or Os03t0152300_01 or Os03t0234500_01 or Os03t0234900_01 or Os03t0368900_01 or Os03t0369000_01 or Os03t0762400_01 or Os04t0423800_01 or Os04t0498700_01 or Os04t0656800_01 or Os05t0499300_01 or Os06t0237600_00 or Os06t0274800_01 or Os06t0490400_00 or Os06t0681600_01 or Os06t0695500_01 or Os06t0727200_01 or Os07t0115300_01 or Os07t0499500_01 or Os07t0531400_01 or Os07t0638300_01 or Os07t0638400_01 or Os07t0676900_01 or Os07t0677300_01 or Os07t0694300_01 or Os08t0113000_01 or Os08t0302000_01 or Os08t0532700_01 or Os09t0323700_00 or Os09t0471100_01 or Os09t0507500_01 or Os10t0109300_01 or Os10t0109600_01 or Os10t0536700_01 or Os10t0566800_01 or Os11t0112200_01 or Os11t0112400_01 or Os11t0210100_01 or Os11t0661600_01 or Os12t0112000_01 or Os12t0191500_01 or Os12t0530100_01 | -
Methanol:oxygen oxidereductase | hydrogen peroxide + formaldehyde <=> methanol + dioxygen | intracellular | 1.1.3.13 | Os01t0172600_01 or Os01t0263000_00 or Os01t0263300_01 or Os01t0543100_01 or Os01t0962700_01 or Os01t0963000_01 or Os02t0115700_01 or Os02t0741200_01 or Os02t0833900_02 or Os03t0121200_01 or Os03t0121300_01 or Os03t0131200_01 or Os03t0152300_01 or Os03t0234500_01 or Os03t0234900_01 or Os03t0368900_01 or Os03t0369000_01 or Os03t0762400_01 or Os04t0423800_01 or Os04t0498700_01 or Os04t0656800_01 or Os05t0499300_01 or Os06t0237600_00 or Os06t0274800_01 or Os06t0490400_00 or Os06t0681600_01 or Os06t0695500_01 or Os06t0727200_01 or Os07t0115300_01 or Os07t0499500_01 or Os07t0531400_01 or Os07t0638300_01 or Os07t0638400_01 or Os07t0676900_01 or Os07t0677300_01 or Os07t0694300_01 or Os08t0113000_01 or Os08t0302000_01 or Os08t0532700_01 or Os09t0323700_00 or Os09t0471100_01 or Os09t0507500_01 or Os10t0109300_01 or Os10t0109600_01 or Os10t0536700_01 or Os10t0566800_01 or Os11t0112200_01 or Os11t0112400_01 or Os11t0210100_01 or Os11t0661600_01 or Os12t0112000_01 or Os12t0191500_01 or Os12t0530100_01 | -
methanol:ferricytochrome-c oxidoreductase | 2 H(+) + 2 ferrocytochrome c + formaldehyde <=> methanol + 2 ferricytochrome c | intracellular | 1.1.2.7 | Os01t0172600_01 or Os01t0263000_00 or Os01t0263300_01 or Os01t0543100_01 or Os01t0962700_01 or Os01t0963000_01 or Os02t0115700_01 or Os02t0741200_01 or Os02t0833900_02 or Os03t0121200_01 or Os03t0121300_01 or Os03t0131200_01 or Os03t0152300_01 or Os03t0234500_01 or Os03t0234900_01 or Os03t0368900_01 or Os03t0369000_01 or Os03t0762400_01 or Os04t0423800_01 or Os04t0498700_01 or Os04t0656800_01 or Os05t0499300_01 or Os06t0237600_00 or Os06t0274800_01 or Os06t0490400_00 or Os06t0681600_01 or Os06t0695500_01 or Os06t0727200_01 or Os07t0115300_01 or Os07t0499500_01 or Os07t0531400_01 or Os07t0638300_01 or Os07t0638400_01 or Os07t0676900_01 or Os07t0677300_01 or Os07t0694300_01 or Os08t0113000_01 or Os08t0302000_01 or Os08t0532700_01 or Os09t0323700_00 or Os09t0471100_01 or Os09t0507500_01 or Os10t0109300_01 or Os10t0109600_01 or Os10t0536700_01 or Os10t0566800_01 or Os11t0112200_01 or Os11t0112400_01 or Os11t0210100_01 or Os11t0661600_01 or Os12t0112000_01 or Os12t0191500_01 or Os12t0530100_01 | -
3-Phosphoserine:2-oxoglutarate aminotransferase | 2-oxoglutarate + O-phospho-L-serine <=> 3-phospho-hydroxypyruvate + L-glutamate | intracellular | 2.6.1.52 | Os03t0157900_01 | -
O-phospho-L-serine phosphohydrolase | H2O + O-phospho-L-serine <=> L-serine + phosphate | intracellular | 3.1.3.2, 3.1.3.26, 3.1.3.3, 3.1.3.8 | Os11t0629500_01 or Os12t0502400_01 | -
L-Serine:glyoxylate aminotransferase | L-serine + glyoxylate <=> glycine + 3-hydroxypyruvate | intracellular | 2.6.1.45 | Os08t0502700_01 or Os01t0874900_01 or Os03t0738400_01 or Os05t0429000_01 or Os11t0455800_01 or Os12t0409000_01 | -
5,10-Methylenetetrahydrofolate:glycine hydroxymethyltransferase | (6R)-5,10-methylenetetrahydrofolate + H2O + glycine <=> L-serine + (6S)-5,6,7,8-tetrahydrofolate | intracellular | 2.1.2.1 | Os01t0874900_01 or Os03t0738400_01 or Os05t0429000_01 or Os11t0455800_01 or Os12t0409000_01 or Os04t0623800_01 | -
phosphate:oxaloacetate carboxy-lyase (adding phosphate;phosphoenolpyruvate-forming) | H(+) + oxaloacetate + phosphate <=> CO(2) + H2O + phosphoenolpyruvate | intracellular | 4.1.1.31 | Os01t0110700_01 or Os01t0208700_01 or Os01t0758300_01 or Os02t0244700_01 or Os08t0366000_01 or Os09t0315700_01 or Os03t0255500_01 or Os10t0204400_01 | -
pyruvate:ferredoxin 2-oxidoreductase (CoA-acetylating) | H(+) + CO(2) + reduced ferredoxin + acetyl-CoA(4-) <=> CoA + oxidized ferredoxin + pyruvate | intracellular | 1.2.7.-, 1.2.7.1 | Os01t0328700_01 or Os01t0337900_01 or Os02t0105200_01 or Os02t0739600_01 or Os03t0645100_01 or Os04t0119400_01 or Os06t0105400_02 or Os06t0246500_01 or Os06t0499900_01 or Os07t0410100_01 or Os08t0536000_01 or Os09t0509200_01 or Os12t0182200_01 or Os12t0616900_01 | -
ATP:pyruvate,water phosphotransferase | H2O + pyruvate + ATP <=> 2 H(+) + AMP + phosphoenolpyruvate + phosphate | intracellular | 2.7.9.2 | Os01t0276700_01 or Os01t0660300_01 or Os03t0672300_01 or Os04t0677500_01 or Os07t0181000_01 or Os10t0571200_01 or Os11t0148500_02 or Os12t0145700_01 | -
Hydrogen:Coenzyme F420 oxidoreductase | H(+) + reduced coenzyme F420 <=> H(+) + coenzyme gamma-F420-2(4-) + H2 | intracellular | 1.12.98.1 | Os04t0320100_01 | -

Subsystem: Methane metabolism